A KEGG organism pathway
Organism: Arcobacter roscoffensis (Prokaryotes > Bacteria > Campylobacterota > Arcobacter)
Derived from the reference map by orthology, which does not show that the pathway is active here.

## Reaction sequence 1 (genes listed for only part of it)
1) GTP => 2,5-Diamino-6-(5-phospho-D-ribosylamino)pyrimidin-4(3H)-one. GTP + 4 H2O <=> Formate + 2,5-Diamino-6-(5-phospho-D-ribosylamino)pyrimidin-4(3H)-one + 2 Orthophosphate (R00425, EC 3.5.4.25). Catalysed by GTP cyclohydrolase II: ribA (NJU99_05615), ribA (NJU99_07715); 3,4-dihydroxy 2-butanone 4-phosphate synthase / GTP cyclohydrolase II: NJU99_07775.
2) 2,5-Diamino-6-(5-phospho-D-ribosylamino)pyrimidin-4(3H)-one => 5-Amino-6-(5'-phosphoribosylamino)uracil. 2,5-Diamino-6-(5-phospho-D-ribosylamino)pyrimidin-4(3H)-one + H2O <=> 5-Amino-6-(5'-phosphoribosylamino)uracil + Ammonia (R03459, EC 3.5.4.26). Catalysed by diaminohydroxyphosphoribosylaminopyrimidine deaminase / 5-amino-6-(5-phosphoribosylamino)uracil reductase: ribD (NJU99_01930).
3) 5-Amino-6-(5'-phosphoribosylamino)uracil => 5-Amino-6-(5'-phospho-D-ribitylamino)uracil. 5-Amino-6-(5'-phospho-D-ribitylamino)uracil + NADP+ <=> 5-Amino-6-(5'-phosphoribosylamino)uracil + NADPH + H+ (R03458, EC 1.1.1.193). Catalysed by diaminohydroxyphosphoribosylaminopyrimidine deaminase / 5-amino-6-(5-phosphoribosylamino)uracil reductase: ribD.
4) 5-Amino-6-(5'-phospho-D-ribitylamino)uracil => 5-Amino-6-(1-D-ribitylamino)uracil. Reaction R07280. No gene is listed for this step.
5) New starting compound: D-Ribulose 5-phosphate => L-3,4-Dihydroxybutan-2-one 4-phosphate. D-Ribulose 5-phosphate <=> L-3,4-Dihydroxybutan-2-one 4-phosphate + Formate (R07281, EC 4.1.99.12). Catalysed by 3,4-dihydroxy 2-butanone 4-phosphate synthase / GTP cyclohydrolase II: NJU99_07775.
6) 5-Amino-6-(1-D-ribitylamino)uracil + L-3,4-Dihydroxybutan-2-one 4-phosphate => 6,7-Dimethyl-8-(D-ribityl)lumazine. 5-Amino-6-(1-D-ribitylamino)uracil + L-3,4-Dihydroxybutan-2-one 4-phosphate <=> 6,7-Dimethyl-8-(D-ribityl)lumazine + 2 H2O + Orthophosphate (R04457, EC 2.5.1.78). Catalysed by 6,7-dimethyl-8-ribityllumazine synthase: ribH (NJU99_10850).
7) 6,7-Dimethyl-8-(D-ribityl)lumazine => Riboflavin. 2 6,7-Dimethyl-8-(D-ribityl)lumazine <=> Riboflavin + 5-Amino-6-(1-D-ribitylamino)uracil (R00066, EC 2.5.1.9). Catalysed by riboflavin synthase: NJU99_14435.
8) Riboflavin => FMN. ATP + Riboflavin <=> ADP + FMN (R00549, EC 2.7.1.26). Catalysed by riboflavin kinase / FMN adenylyltransferase: NJU99_10970.
9) FMN => FAD. ATP + FMN <=> Diphosphate + FAD (R00161, EC 2.7.7.2). Catalysed by riboflavin kinase / FMN adenylyltransferase: NJU99_10970.

## Further reactions
Reduced FMN => Dimethylbenzimidazole. Reduced FMN + Oxygen <=> Dimethylbenzimidazole + D-Erythrose 4-phosphate + H2O (R09083, EC 1.13.11.79). Catalysed by 5,6-dimethylbenzimidazole synthase: bluB (NJU99_00455).
Dimethylallyl phosphate + Reduced FMN => Prenylated FMNH2. Dimethylallyl phosphate + Reduced FMN <=> Prenylated FMNH2 + Orthophosphate (R11225, EC 2.5.1.129). Catalysed by flavin prenyltransferase: NJU99_09390.

This pathway is Riboflavin metabolism - Arcobacter roscoffensis.
KEGG pathway aros00740
Class: Metabolism > Metabolism of cofactors and vitamins
